N-acetylneuraminate degradation in Pisciglobus halotolerans

Class: Amino-sugar metabolism. Proteins placed by automatic annotation (unreviewed entries).

Sub-pathway: D-fructose 6-phosphate from N-acetylneuraminate
Step 1 of 5: N-acetylneuraminate lyase (EC 4.1.3.3). Genes: nanA (SAMN04489868_11612, A0A1I3CBT8)
  aceneuramate = aldehydo-N-acetyl-D-mannosamine + pyruvate [RHEA:23296]
Step 3 of 5: N-acylglucosamine-6-phosphate 2-epimerase (EC 5.1.3.9). Genes: nanE (SAMN04489868_10116, A0A1I3ALR3), nanE (SAMN04489868_11613, A0A1I3CBL4)
  an N-acyl-D-glucosamine 6-phosphate = an N-acyl-D-mannosamine 6-phosphate [RHEA:23932]
Step 5 of 5: glucosamine-6-phosphate deaminase (EC 3.5.99.6). Genes: nagB (SAMN04489868_10769, A0A1I3BKX9)
  alpha-D-glucosamine 6-phosphate + H2O = beta-D-fructose 6-phosphate + NH4(+) [RHEA:12172]
